Organism: Halcyon senegalensis. Proteins placed by automatic annotation (unreviewed entries).

Sub-pathway: FMN from riboflavin (ATP route)
Step 1 of 1: riboflavin kinase (EC 2.7.1.26). Genes: Rfk (HALSEN_R08166, A0A851Z9V1)
  riboflavin + ATP = FMN + ADP + H(+) [RHEA:14357]

Pathway: FMN biosynthesis (cofactor biosynthesis) in Halcyon senegalensis.
